Linoleic acid metabolism - Phocoena phocoena (harbor porpoise)
KEGG pathway pphc00591
Organism: Phocoena phocoena (harbor porpoise) (Eukaryotes > Animals > Mammals > Artiodactyla)
Genes are placed on KEGG's reference pathway by orthology. The organism may not use every step.
Only part of this genome's gene assignments is listed here.
Class: Metabolism > Lipid metabolism

Reactions:
  Phosphatidylcholine => Linoleate. Phosphatidylcholine + H2O <=> 1-Acyl-sn-glycero-3-phosphocholine + Linoleate (R07064, EC 3.1.1.4). Catalysed by secretory phospholipase A2: PLA2G2D (136120171), 136120182, PLA2G5 (136120590), PLA2G2F (136120663), PLA2G2C (136120734), PLA2G12A (136123823), PLA2G1B (136133021), PLA2G3 (136133125), 136135304, PLA2G12B (136136431); phospholipase B1, membrane-associated: PLB1 (136133601); cytosolic phospholipase A2: PLA2G4E (136118446), PLA2G4B (136118837), PLA2G4F (136119324), PLA2G4D (136119325), PLA2G4A (136121624); calcium-independent phospholipase A2: PLA2G6 (136130445); HRAS-like suppressor 3: 136126724.
  Linoleate => (9Z,11E)-(13S)-13-Hydroperoxyoctadeca-9,11-dienoic acid. Linoleate + Oxygen <=> (9Z,11E)-(13S)-13-Hydroperoxyoctadeca-9,11-dienoic acid (R03626, EC 1.13.11.33). Catalysed by arachidonate 15-lipoxygenase: ALOX15 (136137980).
  Linoleate => 9(10)-EpOME. Linoleate + Oxygen + NADPH + H+ <=> 9(10)-EpOME + NADP+ + H2O (R07055, EC 1.14.14.1, 1.14.14.-). Catalysed by cytochrome P450 family 1 subfamily A2: 136117874; cytochrome P450 family 2 subfamily C: 136136240; cytochrome P450 family 2 subfamily E1: CYP2E1 (136136360); cytochrome P450 family 2 subfamily J: CYP2J2 (136122572); cytochrome P450 family 3 subfamily A: 136135040.
  Linoleate => 12(13)-EpOME. Linoleate + Oxygen + NADPH + H+ <=> 12(13)-EpOME + NADP+ + H2O (R07056, EC 1.14.14.1, 1.14.14.-). Catalysed by cytochrome P450 family 1 subfamily A2: 136117874; cytochrome P450 family 2 subfamily C: 136136240; cytochrome P450 family 2 subfamily E1: CYP2E1; cytochrome P450 family 2 subfamily J: CYP2J2; cytochrome P450 family 3 subfamily A: 136135040.
